Pathway: Neuroactive ligand signaling - Numida meleagris (helmeted guineafowl)
KEGG pathway nmel04082
Organism: Numida meleagris (helmeted guineafowl) (Eukaryotes > Animals > Birds > Galliformes)
Derived from the reference map by orthology, which does not show that the pathway is active here.
Class: Environmental Information Processing > Signaling molecules and interaction

## Interactions and regulation (reference wiring, genes placed by orthology)
  Key: -> activation, -| inhibition, => induced expression, =| repressed expression, --- binding, -+- dissociation, ..> indirect effect, -/- lost interaction, ... state change.
  110389577 [GNAQ] -> PLCB4/PLCB1/PLCB2
  PLCB4/PLCB1/PLCB2 is linked to PRKCA via Diacylglycerol
  L-Glutamate is linked to GRM1 (relation type not given)
  GRM1 -> 110389577 [GNAQ]

## Genes
  GRM1 (110396806): metabotropic glutamate receptor 1 isoform X1 [K04603]
  110389577: guanine nucleotide-binding protein G(q) subunit alpha [K04634]
  PLCB4 (110395536): 1-phosphatidylinositol 4,5-bisphosphate phosphodiesterase beta-4 isoform X1 [K05858; EC 3.1.4.11]
  PLCB1 (110396662): 1-phosphatidylinositol 4,5-bisphosphate phosphodiesterase beta-1 isoform X1 [K05858; EC 3.1.4.11]
  PLCB2 (110401183): 1-phosphatidylinositol 4,5-bisphosphate phosphodiesterase beta-2 isoform X1 [K05858; EC 3.1.4.11]
  PRKCA (110407228): protein kinase [K02677; EC 2.7.11.13]
